Organism: Quercus lobata
Source: MapMan bin assignment (PLAZA 5.0)

Genes assigned to this bin (3):
- MAP1C (methionine aminopeptidase 1B)
- MAP1D (methionine aminopeptidase 1D)
- QL04p040000

MapMan bin: Protein homeostasis > proteolysis > metallopeptidase activities > aminopeptidase activities > M24-class methionyl aminopeptidase (MAP1)
Identifier: 19.4.5.6.1
Parent bin: Protein homeostasis > proteolysis > metallopeptidase activities > aminopeptidase activities
